# Cwc22rt6
Organism: Mus musculus (translated from human by orthology)
Identifier: A2AK42

Regulation collected from pathway and interaction resources:
1. Ar (Androgen receptor) regulates transcription of Cwc22rt6 [HTRIdb; PMID 20610535]
2. Binding partners, no direction known: Eif4a3 [BioGRID, DIP, HINT, IntAct, Lit-BM-17; PMID 24218557, 23236153, 22961380, 23084401, 28076346, 28502770, 29301961, 29997244, 30705154, 30728453, 32329775, 33007253, 35705093, 36867703, 22365833]; Exosc8 [HPRD, SPIKE; PMID 15231747]